EMBL GEMs Saccharomonospora cyanea NA 134: Valine, leucine and isoleucine degradation
Organism: Saccharomonospora cyanea NA 134
3 reactions and 2 genes.
The model file names no subsystems; reactions are grouped by the subsystem or pathway that their identifiers have in BiGG, VMH, KEGG or MetaCyc, so a group may be only a fragment of its pathway.

reaction | equation | compartment | EC | gene rule | PMID
2 Methylprop 2 enoyl CoA  2 Methylbut 2 enoyl CoA | H2O + Trans-2-Methylbut-2-enoyl-CoA <-> (S)-3-Hydroxy-2-methylbutyryl-CoA | cytosol | 4.2.1.17 | WP_005455608.1 | -
3 hydroxyacyl CoA dehydrogenase  2 Methylacetoacetyl CoA | NAD+ + (S)-3-Hydroxy-2-methylbutyryl-CoA <-> H+ + NADH + 2-Methyl-3-acetoacetyl-CoA | cytosol | 1.1.1.35 | - | -
2-Methylacetyl-CoA thiolase | CoA + 2-Methyl-3-acetoacetyl-CoA -> Acetyl-CoA + Propanoyl-CoA | cytosol | 2.3.1.9 | WP_005459148.1 | -

Genes: WP_005455608.1, WP_005459148.1